MapMan bin: RNA processing > RNA surveillance > mRNA deadenylation-dependent decay > mRNA deadenylation > CCR4-NOT complex > component NOT3/5
Species: Sorghum bicolor
Database: MapMan bin assignment (PLAZA 5.0)
Identifier: 16.4.2.1.2.5
Parent bin: RNA processing > RNA surveillance > mRNA deadenylation-dependent decay > mRNA deadenylation > CCR4-NOT complex

Genes assigned to this bin (1):
- LOC110430397 (general negative regulator of transcription subunit 3)
